MapMan bin: Photosynthesis > photophosphorylation > cytochrome b6/f complex > assembly > CCB cytochrome b6 maturation system (system IV) > assembly factor (CCB2)
Species: Cardamine hirsuta
Database: MapMan bin assignment (PLAZA 5.0)
Identifier: 1.1.2.9.1.2
Parent bin: Photosynthesis > photophosphorylation > cytochrome b6/f complex > assembly > CCB cytochrome b6 maturation system (system IV)

Genes assigned to this bin (1):
- CARHR265040
